Histidine metabolism in Enterococcus gallinarum ERR2221324
Subsystem of AGORA2 Enterococcus gallinarum ERR2221324, a genome-scale metabolic model of Enterococcus gallinarum ERR2221324, version 2.01. It holds 4 reactions and 4 genes.

- L-histidine => Ammonium + Urocanate in the cytosol. Histidase (EC 4.3.1.3), encoded by ERR2221324.contigs.RAST.CDS.3162.
- H2O + Urocanate => 4-Imidazolone-5-propanoate in the cytosol. Urocanase (EC 4.2.1.49), encoded by ERR2221324.contigs.RAST.CDS.3170.
- 4-Imidazolone-5-propanoate + H2O => N-Formimidoyl-L-glutamate + H+ in the cytosol. Imidazolonepropionase (EC 3.5.2.7), encoded by ERR2221324.contigs.RAST.CDS.3169.
- H2O + L-Histidinol phosphate => L-Histidinol + phosphate in the cytosol. histidinol-phosphatase (EC 3.1.3.15), encoded by ERR2221324.contigs.RAST.CDS.632.